# Pentose phosphate pathway - Brachybacterium faecium
KEGG pathway bfa00030
Organism: Brachybacterium faecium (Prokaryotes > Bacteria > Actinomycetota > Brachybacterium)
The steps and any description are KEGG's general ones. This genome's genes are matched to them by orthology.
Class: Metabolism > Carbohydrate metabolism

The pentose phosphate pathway is a process of glucose turnover that produces NADPH as reducing equivalents and pentoses as essential parts of nucleotides. There are two different phases in the pathway. One is irreversible oxidative phase in which glucose-6P is converted to ribulose-5P by oxidative decarboxylation, and NADPH is generated. The other is reversible non-oxidative phase in which phosphorylated sugars are interconverted to generate xylulose-5P, ribulose-5P, and ribose-5P. Phosphoribosyl pyrophosphate (PRPP) formed from ribose-5P is an activated compound used in the biosynthesis of histidine and purine/pyrimidine nucleotides. This pathway map also shows the Entner-Doudoroff pathway where 6-P-gluconate is dehydrated and then cleaved into pyruvate and glyceraldehyde-3P.

Pentose phosphate pathway (Pentose phosphate cycle) (module M00004, complete in this genome):
(1) beta-D-Glucose 6-phosphate => D-Glucono-1,5-lactone 6-phosphate. beta-D-Glucose 6-phosphate + NADP+ <=> D-Glucono-1,5-lactone 6-phosphate + NADPH + H+ (R02736, EC 1.1.1.363, 1.1.1.49). Catalysed by glucose-6-phosphate 1-dehydrogenase: Bfae_15250. Alternatively: beta-D-Glucose 6-phosphate + NAD+ <=> D-Glucono-1,5-lactone 6-phosphate + NADH + H+ (R10907, EC 1.1.1.363, 1.1.1.388). Catalysed by glucose-6-phosphate 1-dehydrogenase: Bfae_15250; NAD+ dependent glucose-6-phosphate dehydrogenase: Bfae_19740.
(2) D-Glucono-1,5-lactone 6-phosphate => 6-Phospho-D-gluconate. D-Glucono-1,5-lactone 6-phosphate + H2O <=> 6-Phospho-D-gluconate (R02035, EC 3.1.1.31). Catalysed by 6-phosphogluconolactonase: Bfae_24050.
(3) 6-Phospho-D-gluconate => D-Ribulose 5-phosphate. 6-Phospho-D-gluconate + NADP+ <=> D-Ribulose 5-phosphate + CO2 + NADPH + H+ (R01528, EC 1.1.1.44). Catalysed by 6-phosphogluconate dehydrogenase: Bfae_07950. Alternatively: 6-Phospho-D-gluconate + NAD+ <=> D-Ribulose 5-phosphate + CO2 + NADH + H+ (R10221, EC 1.1.1.343). Catalysed by 6-phosphogluconate dehydrogenase: Bfae_07950.
(4) D-Ribulose 5-phosphate <=> D-Xylulose 5-phosphate (R01529, EC 5.1.3.1). Catalysed by ribulose-phosphate 3-epimerase: Bfae_16110.
(5) From the product of step 3: D-Ribulose 5-phosphate <=> D-Ribose 5-phosphate. D-Ribose 5-phosphate <=> D-Ribulose 5-phosphate (R01056, EC 5.3.1.6). Catalysed by ribose 5-phosphate isomerase B: Bfae_00530, Bfae_29800, Bfae_11660.
(6) D-Ribose 5-phosphate + D-Xylulose 5-phosphate <=> Sedoheptulose 7-phosphate + D-Glyceraldehyde 3-phosphate. Sedoheptulose 7-phosphate + D-Glyceraldehyde 3-phosphate <=> D-Ribose 5-phosphate + D-Xylulose 5-phosphate (R01641, EC 2.2.1.1). Catalysed by transketolase: Bfae_15270, Bfae_17580.
(7) Sedoheptulose 7-phosphate + D-Glyceraldehyde 3-phosphate <=> D-Erythrose 4-phosphate + D-Fructose 6-phosphate (R08575, EC 2.2.1.2). Catalysed by transaldolase: Bfae_15260.
(8) D-Erythrose 4-phosphate + D-Xylulose 5-phosphate <=> D-Fructose 6-phosphate + D-Glyceraldehyde 3-phosphate. D-Fructose 6-phosphate + D-Glyceraldehyde 3-phosphate <=> D-Erythrose 4-phosphate + D-Xylulose 5-phosphate (R01067, EC 2.2.1.1). Catalysed by transketolase: Bfae_15270, Bfae_17580.
(9) D-Fructose 6-phosphate <=> alpha-D-Glucose 6-phosphate. alpha-D-Glucose 6-phosphate <=> D-Fructose 6-phosphate (R13199, EC 5.3.1.9). Catalysed by glucose-6-phosphate isomerase: Bfae_11040.
(10) alpha-D-Glucose 6-phosphate <=> beta-D-Glucose 6-phosphate (R02739, EC 5.3.1.9). Catalysed by glucose-6-phosphate isomerase: Bfae_11040.

Formaldehyde assimilation, ribulose monophosphate pathway (module M00345, partly present):
(1) D-Ribulose 5-phosphate + Formaldehyde <=> D-arabino-Hex-3-ulose 6-phosphate. Reaction R05338. No gene is listed for this step.
(2) D-arabino-Hex-3-ulose 6-phosphate <=> D-Fructose 6-phosphate. Reaction R05339. No gene is listed for this step.
(3) D-Fructose 6-phosphate => D-Fructose 1,6-bisphosphate. ATP + D-Fructose 6-phosphate <=> ADP + D-Fructose 1,6-bisphosphate (R00756, EC 2.7.1.11). Catalysed by ATP-dependent phosphofructokinase / diphosphate-dependent phosphofructokinase: Bfae_11020.
(4) D-Fructose 1,6-bisphosphate <=> D-Glyceraldehyde 3-phosphate. D-Fructose 1,6-bisphosphate <=> Glycerone phosphate + D-Glyceraldehyde 3-phosphate (R01068, EC 4.1.2.13). Catalysed by fructose-bisphosphate aldolase, class II: Bfae_25740.

Further reactions:
  2-Dehydro-3-deoxy-6-phospho-D-gluconate <=> D-Glyceraldehyde 3-phosphate + Pyruvate (R05605, EC 4.1.2.14). Catalysed by 2-dehydro-3-deoxyphosphogluconate aldolase / (4S)-4-hydroxy-2-oxoglutarate aldolase: Bfae_01450.
  D-Ribose 5-phosphate <=> 5-Phospho-alpha-D-ribose 1-diphosphate. ATP + D-Ribose 5-phosphate <=> AMP + 5-Phospho-alpha-D-ribose 1-diphosphate (R01049, EC 2.7.6.1). Catalysed by ribose-phosphate pyrophosphokinase: Bfae_13390.
  2-Dehydro-3-deoxy-D-gluconate => 2-Dehydro-3-deoxy-6-phospho-D-gluconate. ATP + 2-Dehydro-3-deoxy-D-gluconate <=> ADP + 2-Dehydro-3-deoxy-6-phospho-D-gluconate (R01541, EC 2.7.1.45). Catalysed by 2-dehydro-3-deoxygluconokinase: Bfae_01440.
  D-Xylulose 5-phosphate => D-Glyceraldehyde 3-phosphate. D-Xylulose 5-phosphate + Orthophosphate <=> Acetyl phosphate + D-Glyceraldehyde 3-phosphate + H2O (R01621, EC 4.1.2.9). Catalysed by xylulose-5-phosphate/fructose-6-phosphate phosphoketolase: Bfae_22210.
  D-Fructose 6-phosphate <=> D-Fructose 1,6-bisphosphate. Diphosphate + D-Fructose 6-phosphate <=> Orthophosphate + D-Fructose 1,6-bisphosphate (R00764, EC 2.7.1.90). Catalysed by diphosphate-dependent phosphofructokinase: Bfae_19500; ATP-dependent phosphofructokinase / diphosphate-dependent phosphofructokinase: Bfae_11020.
  D-Fructose 1,6-bisphosphate => D-Fructose 6-phosphate. D-Fructose 1,6-bisphosphate + H2O <=> D-Fructose 6-phosphate + Orthophosphate (R00762, EC 3.1.3.11). Catalysed by fructose-1,6-bisphosphatase II: Bfae_01960.
  alpha-D-Glucose 6-phosphate <=> beta-D-Fructose 6-phosphate (R02740, EC 5.3.1.9). Catalysed by glucose-6-phosphate isomerase: Bfae_11040.
  D-Gluconic acid => 6-Phospho-D-gluconate. ATP + D-Gluconic acid <=> ADP + 6-Phospho-D-gluconate (R01737, EC 2.7.1.12). Catalysed by gluconokinase: Bfae_31020.
  D-Ribose <=> D-Ribose 5-phosphate. ATP + D-Ribose <=> ADP + D-Ribose 5-phosphate (R01051, EC 2.7.1.15). Catalysed by ribokinase: Bfae_05890.
  alpha-D-Ribose 1-phosphate <=> D-Ribose 5-phosphate (R01057, EC 5.4.2.2). Catalysed by phosphoglucomutase: Bfae_07370.
  2-Deoxy-D-ribose 5-phosphate <=> D-Glyceraldehyde 3-phosphate. 2-Deoxy-D-ribose 5-phosphate <=> D-Glyceraldehyde 3-phosphate + Acetaldehyde (R01066, EC 4.1.2.4). Catalysed by deoxyribose-phosphate aldolase: Bfae_21200.
  Deoxyribose <=> 2-Deoxy-D-ribose 5-phosphate. 2-Deoxy-D-ribose 5-phosphate + ADP <=> Deoxyribose + ATP (R02750, EC 2.7.1.15). Catalysed by ribokinase: Bfae_05890.

Modules complete in this genome:
  Glucuronate degradation, glucuronate => pyruvate + glyceraldehyde-3P (M00061)
  Pentose phosphate pathway (Pentose phosphate cycle) (M00004)
  PRPP biosynthesis, ribose-5P => PRPP (M00005)
  Pentose phosphate pathway, oxidative phase, glucose-6P => ribulose-5P (M00006)
  Pentose phosphate pathway, non-oxidative phase, fructose-6P => ribose-5P (M00007)
